Polypeptide chain elongation in Clostridium fallax

Class: Protein biosynthesis. Proteins placed by automatic annotation (unreviewed entries).

Other members. Genes: efp (SAMN05443638_1561, A0A1M4ZLE7)
